Organism: Propionibacterium acidifaciens F0233. Proteins placed by automatic annotation (unreviewed entries).

Sub-pathway: ppGpp from GTP
Step 1 of 2: GTP diphosphokinase (EC 2.7.6.5). Genes: HMPREF0682_1814 (U2RV94)
  GTP + ATP = guanosine 3'-diphosphate 5'-triphosphate + AMP [RHEA:22088]

Pathway: ppGpp biosynthesis (purine metabolism) in Propionibacterium acidifaciens F0233.
